L-isoleucine biosynthesis II in Chlorella ohadii
Subsystem of Chlorella Ohadii GEM (fayazsoleymani/c_ohadii_GEM), a genome-scale metabolic model of Chlorella ohadii. It holds 5 reactions and 9 genes.

1. 2,3-dihydroxy-3-methylvalerate hydro-lyase;dihydroxy-acid dehydratase;(R)-2,3-dihydroxy-3-methylpentanoate dehydratase (DIHYDROXYMETVALDEHYDRAT-RXN), EC 4.2.1.9
   (R)-2,3-dihydroxy-3-methylpentanoate => H2O + (S)-3-methyl-2-oxopentanoate  (chloroplast)
   Genes: KAI7844047.1
   KEGG R05070

2. 3-methylmalate dehydrogenase;beta-methyl-D-malate dehydrogenase (RXN-7745)
   (2R,3S)-3-methylmalate + NAD+ => CO2 + NADH + 2-oxobutanoate  (mitochondrion)
   Genes: KAI7839151.1

3. beta-methyl-D-malate hydro-lyase (2-methylmaleate-forming) (RXN-7744)
   citraconate + H2O => (2R,3S)-3-methylmalate  (cytoplasm)
   Genes: KAI7836944.1 and KAI7845517.1
   KEGG R03898

4. L-isoleucine:2-oxoglutarate aminotransferase;branched-chain-amino-acid aminotransferase;isoleucine transaminase (BRANCHED-CHAINAMINOTRANSFERILEU-RXN), EC 2.6.1.42
   (S)-3-methyl-2-oxopentanoate + L-glutamate => 2-oxoglutarate + L-isoleucine  (cytoplasm)
   Genes: KAI7837354.1 or KAI7843526.1
   KEGG R02199

5. pyruvate:2-oxobutanoate acetaldehydetransferase (decarboxylating);acetohydroxybutanoate synthase;(S)-2-aceto-2-hydroxybutanoate synthase (ACETOOHBUTSYN-RXN), EC 2.2.1.6
   H+ + pyruvate + 2-oxobutanoate => (S)-2-aceto-2-hydroxybutanoate + CO2  (chloroplast)
   Genes: KAI7837666.1 and KAI7837667.1 and KAI7844557.1
   KEGG R08648 Closed in the default model.